MapMan bin: RNA processing > RNA modification > thiolation > CTU1-URM1 pathway > CTU1-CTU2 tRNA thiouridylase complex > component CTU2
Species: Lotus japonicus
Database: MapMan bin assignment (PLAZA 5.0)
Identifier: 16.5.5.1.4.2
Parent bin: RNA processing > RNA modification > thiolation > CTU1-URM1 pathway > CTU1-CTU2 tRNA thiouridylase complex

Genes assigned to this bin (1):
- Lj1g0013042
